Organism: Avicennia marina
Source: MapMan bin assignment (PLAZA 5.0)

Initiation complex (7):
MSTRG.10246, MSTRG.15402, MSTRG.19060, MSTRG.19664, MSTRG.2682, MSTRG.26950, MSTRG.6160

Nucleation complexes (9):
MSTRG.6617, MSTRG.24610, MSTRG.947, MSTRG.24696, MSTRG.24955, MSTRG.17337, MSTRG.21894, MSTRG.24697, MSTRG.26388

Phagophore expansion (38):
MSTRG.21616 MSTRG.14438 MSTRG.16749 MSTRG.23493 MSTRG.18204 MSTRG.21589 MSTRG.4338 MSTRG.7206 MSTRG.8390 MSTRG.18316 MSTRG.27208 MSTRG.17485 MSTRG.2089 MSTRG.15168 MSTRG.15638 MSTRG.17430 MSTRG.14413 MSTRG.1944 MSTRG.14955 MSTRG.12955 MSTRG.11494 MSTRG.16147 MSTRG.27303 MSTRG.12981 MSTRG.15991
MSTRG.14316 MSTRG.14225 MSTRG.12015 MSTRG.18175 MSTRG.154 MSTRG.18505 MSTRG.13658 MSTRG.18065 MSTRG.9691 MSTRG.15141 MSTRG.4350 MSTRG.6928 MSTRG.8834

MapMan bin: Protein homeostasis > autophagy
Identifier: 19.3
Parent bin: Protein homeostasis
Child terms with annotated genes: Protein homeostasis > autophagy > initiation complex (7); Protein homeostasis > autophagy > nucleation complexes (9); Protein homeostasis > autophagy > phagophore expansion (38)
